Cholesterol metabolism in Erysipelothrix rhusiopathiae ATCC 19414
Subsystem of AGORA2 Erysipelothrix rhusiopathiae ATCC 19414, a genome-scale metabolic model of Erysipelothrix rhusiopathiae ATCC 19414, version 2.01. It holds 4 reactions and 2 genes.

reaction | equation | compartment | EC | gene rule | PMID
Dimethylallyltranstransferase | Dimethylallyl diphosphate + Isopentenyl diphosphate → Geranyl diphosphate + Diphosphate | cytosol | 2.5.1.1 | HMPREF0357_RS02135 and unknown genes | -
Geranyltranstransferase | Geranyl diphosphate + Isopentenyl diphosphate → Farnesyl diphosphate + Diphosphate | cytosol | 2.5.1.10 | HMPREF0357_RS02135 and unknown genes | -
Farnesyltranstransferase (Trans, Trans, Cis-Geranylgeranyl Diphosphate-Generating) | Farnesyl diphosphate + Isopentenyl diphosphate → Diphosphate + trans,trans,cis-Geranylgeranyl diphosphate | cytosol | 2.5.1.- | HMPREF0357_RS00935 | -
(R)-Mevalonate:NADP+ Oxidoreductase (Coa Acylating) | Coenzyme A + (R)-mevalonate + 2 Nicotinamide adenine dinucleotide phosphate ⇌ 2 proton + Hydroxymethylglutaryl-CoA + 2 Nicotinamide adenine dinucleotide phosphate - reduced | cytosol | 1.1.1.34 | - | -

Genes: HMPREF0357_RS02135, HMPREF0357_RS00935